A KEGG organism pathway
Organism: Staphylococcus roterodami (Prokaryotes > Bacteria > Bacilli > Staphylococcus)
The steps and any description are KEGG's general ones. This genome's genes are matched to them by orthology.

## Reactions
* D-Glucose 1-phosphate => UDP-glucose. UTP + D-Glucose 1-phosphate <=> Diphosphate + UDP-glucose (R00289, EC 2.7.7.9). Catalysed by UTP--glucose-1-phosphate uridylyltransferase: galU (ML435_11995).
* D-Glucose 1-phosphate <=> D-Glucose 6-phosphate (R08639, EC 5.4.2.2). Catalysed by phosphoglucomutase: ML435_11955.
* D-Glucose => D-Glucose 6-phosphate. ATP + D-Glucose <=> ADP + D-Glucose 6-phosphate (R00299, EC 2.7.1.2). Catalysed by glucokinase: ML435_07245.
* D-Glucose 6-phosphate <=> D-Fructose 6-phosphate (R00771, EC 5.3.1.9). Catalysed by glucose-6-phosphate isomerase: ML435_04325.
* alpha,alpha'-Trehalose 6-phosphate => D-Glucose + D-Glucose 6-phosphate. H2O + alpha,alpha'-Trehalose 6-phosphate <=> D-Glucose + D-Glucose 6-phosphate (R00837, EC 3.2.1.93). Catalysed by trehalose-6-phosphate hydrolase: treC (ML435_02060).
* alpha,alpha-Trehalose => alpha,alpha'-Trehalose 6-phosphate. alpha,alpha-Trehalose + Protein N(pi)-phospho-L-histidine <=> alpha,alpha'-Trehalose 6-phosphate + Protein histidine (R02780, EC 2.7.1.201). Catalysed by sugar PTS system EIIA component: ML435_06615; trehalose PTS system EIIBC or EIIBCA component: treP (ML435_02055).
* 6-Phospho-beta-D-glucosyl-(1,4)-D-glucose => D-Glucose 6-phosphate + D-Glucose. 6-Phospho-beta-D-glucosyl-(1,4)-D-glucose + H2O <=> D-Glucose + D-Glucose 6-phosphate (R00839, EC 3.2.1.86). Catalysed by 6-phospho-beta-glucosidase: ML435_01140.
* Maltose => D-Glucose. Maltose + H2O <=> 2 D-Glucose (R00028, EC 3.2.1.20). Catalysed by alpha-glucosidase: ML435_07025.
* Maltose => Maltose 6'-phosphate. Protein N(pi)-phospho-L-histidine + Maltose <=> Protein histidine + Maltose 6'-phosphate (R04111, EC 2.7.1.208). Catalysed by alpha-glucoside PTS system EIICB component: ML435_11140; sugar PTS system EIIA component: ML435_06615.
* Sucrose => D-Glucose + D-Fructose. Sucrose + H2O <=> D-Fructose + D-Glucose (R00801, EC 3.2.1.20, 3.2.1.26). Catalysed by alpha-glucosidase: ML435_07025; beta-fructofuranosidase: ML435_09715.
* D-Fructose => D-Fructose 6-phosphate. ATP + D-Fructose <=> ADP + D-Fructose 6-phosphate (R00760, EC 2.7.1.4). Catalysed by fructokinase: ML435_09710.
* Sucrose => Sucrose 6-phosphate. Sucrose + Protein N(pi)-phospho-L-histidine <=> Sucrose 6-phosphate + Protein histidine (R00811, EC 2.7.1.211). Catalysed by sucrose PTS system EIIBCA or EIIBC component: ML435_00800, ML435_11425.
* Sucrose 6-phosphate => D-Fructose + D-Glucose 6-phosphate. Sucrose 6-phosphate + H2O <=> D-Fructose + D-Glucose 6-phosphate (R03921, EC 3.2.1.26). Catalysed by beta-fructofuranosidase: ML435_09715.

Name of this pathway: Starch and sucrose metabolism - Staphylococcus roterodami
KEGG pathway srot00500
Class: Metabolism > Carbohydrate metabolism
